Methane metabolism - Mycoplasmopsis fermentans M64
KEGG pathway mfm00680
Organism: Mycoplasmopsis fermentans M64 (Prokaryotes > Bacteria > Mycoplasmatota > Mycoplasmopsis)
Genes are placed on KEGG's reference pathway by orthology. The organism may not use every step.
Class: Metabolism > Energy metabolism

Formaldehyde assimilation, ribulose monophosphate pathway (module M00345, partly present)
1) D-Ribulose 5-phosphate + Formaldehyde => D-arabino-Hex-3-ulose 6-phosphate. Reaction R05338. No gene is listed for this step.
2) D-arabino-Hex-3-ulose 6-phosphate => D-Fructose 6-phosphate. Reaction R05339. No gene is listed for this step.
3) D-Fructose 6-phosphate => D-Fructose 1,6-bisphosphate. ATP + D-Fructose 6-phosphate <=> ADP + D-Fructose 1,6-bisphosphate (R00756, EC 2.7.1.11). Catalysed by 6-phosphofructokinase 1: pfkA (MfeM64YM_0504).
4) D-Fructose 1,6-bisphosphate <=> D-Glyceraldehyde 3-phosphate. D-Fructose 1,6-bisphosphate <=> Glycerone phosphate + D-Glyceraldehyde 3-phosphate (R01068, EC 4.1.2.13). Catalysed by fructose-bisphosphate aldolase, class II: fba (MfeM64YM_0187).

Further reactions
* Glycine => L-Serine. 5,10-Methylenetetrahydrofolate + Glycine + H2O <=> Tetrahydrofolate + L-Serine (R00945, EC 2.1.2.1). Catalysed by glycine hydroxymethyltransferase: glyA (MfeM64YM_0132).
* 2-Phospho-D-glycerate <=> Phosphoenolpyruvate. 2-Phospho-D-glycerate <=> Phosphoenolpyruvate + H2O (R00658, EC 4.2.1.11). Catalysed by enolase 1/2/3: eno (MfeM64YM_0252).
* Acetate <=> Acetyl phosphate. ATP + Acetate <=> ADP + Acetyl phosphate (R00315, EC 2.7.2.1). Catalysed by acetate kinase: ackA (MfeM64YM_0193).
* Acetyl phosphate <=> Acetyl-CoA. Acetyl-CoA + Orthophosphate <=> CoA + Acetyl phosphate (R00230, EC 2.3.1.8). Catalysed by phosphate acetyltransferase: pta (MfeM64YM_0194).
* L-Serine => 5,10-Methylenetetrahydromethanopterin. L-Serine + 5,6,7,8-Tetrahydromethanopterin <=> 5,10-Methylenetetrahydromethanopterin + Glycine + H2O (R09099, EC 2.1.2.1). Catalysed by glycine hydroxymethyltransferase: glyA.
* 2-Phospho-D-glycerate <=> 3-Phospho-D-glycerate (R01518, EC 5.4.2.12). Catalysed by 2,3-bisphosphoglycerate-independent phosphoglycerate mutase: gpmI (MfeM64YM_0293).
